Iron-sulfur cluster biosynthesis in Brettanomyces bruxellensis

Class: Cofactor biosynthesis. Proteins placed by automatic annotation (unreviewed entries).

Other members. Genes: ISU1 (DEBR0S1_05798G, A0A3F2XZB2)
